Organism: Mus musculus (translated from human by orthology)

Regulation collected from pathway and interaction resources:
- Blk (Tyrosine-protein kinase Blk) acts on [this gene product] [HPRD, PhosphoPoint; PMID 12406557]
- Foxp3 (Forkhead box protein P3) regulates transcription of [this gene product] [HTRIdb; PMID 20554955]
- Binding partners, no direction known: Aimp2 [HuRI, IntAct; PMID 25416956, 31515488, 32296183]; Cdc5l [HINT, IntAct, Lit-BM-17; PMID 20176811, 20467437, 28076346, 28502770, 29301961, 29360106, 30705154, 30728453, 33007253, 33961781, 35705093, 36867703, 37165190, 22365833, 30021884, 11101529, 21536736]; Esr1 [HPRD, Lit-BM-17; PMID 15694360]; Krt31 [HINT, HuRI, IntAct; PMID 33961781, 34133714, 32296183]; Krt33a [HINT, HuRI, IntAct; PMID 33961781, 34133714, 32296183]; Krt33b [HINT, HuRI, IntAct; PMID 33961781, 34133714, 32296183]; Krt34 [HINT, HuRI, IntAct; PMID 33961781, 34133714, 32296183]; Krt40 [HINT, IntAct; PMID 33961781, 25416956]; Plrg1 [HINT, IntAct, SPIKE; PMID 17353931, 20176811, 33961781, 36867703, 17145710]; Prpf19 [HINT, IntAct, Lit-BM-17; PMID 20176811, 28076346, 28502770, 29301961, 29360106, 29361316, 30705154, 30728453, 33007253, 33961781, 35271311, 35705093, 36867703, 37165190, 22365833, 21536736]; Prpf8 [HINT, IntAct, Lit-BM-17; PMID 33961781, 22365833]; Snrpc [HINT, HuRI, IntAct; PMID 35271311, 32296183]

Target: Bcas2
Identifier: Q9D287
Protein name: Pre-mRNA-splicing factor SPF27